EMBL GEMs Streptomyces azureus ATCC 14921: Nucleotide Metabolism
Organism: Streptomyces azureus ATCC 14921
3 reactions and 3 genes.
The model file names no subsystems; reactions are grouped by the subsystem or pathway that their identifiers have in BiGG, VMH, KEGG or MetaCyc, so a group may be only a fragment of its pathway.

1. Adenylate kinase (Inorganic triphosphate), EC 2.7.4.3
   AMP + Inorganic triphosphate <=> ADP + Diphosphate  (cytosol)
   Genes: WP_059424844.1

2. CTP synthase  NH3, EC 6.3.4.2
   ATP + Ammonium + UTP => ADP + CTP + 2 H+ + Phosphate  (cytosol)
   Genes: WP_059416833.1

3. 5-Methylcytosine aminohydrolase, EC 3.5.4.1
   H+ + H2O + 5-Methylcytosine <=> Ammonium + Thymine  (cytosol)
   Genes: WP_059419516.1

Genes: WP_059424844.1, WP_059416833.1, WP_059419516.1